MapMan bin: Photosynthesis > photophosphorylation > photosystem II > PS-II complex > reaction center complex > component D1/PsbA
Species: Vaccinium macrocarpon
Database: MapMan bin assignment (PLAZA 5.0)
Identifier: 1.1.1.2.1.1
Parent bin: Photosynthesis > photophosphorylation > photosystem II > PS-II complex > reaction center complex

Genes assigned to this bin (3):
- vmacro22415
- vmacro22422
- vmacro22397
